Glycine, serine and threonine metabolism - Rhizophagus irregularis
KEGG pathway rie00260
Organism: Rhizophagus irregularis (Eukaryotes > Fungi > Fungi incertae sedis > Mucoromycota)
Projected from a reference pathway through KEGG orthologs, so not all of it need apply to this organism.
Class: Metabolism > Amino acid metabolism

Serine is derived from 3-phospho-D-glycerate, an intermediate of glycolysis, and glycine is derived from serine. Threonine is an essential amino acid, which animals cannot synthesize. In bacteria and plants, threonine is derived from aspartate.

Reactions:
  O-Phospho-L-homoserine => L-Threonine. O-Phospho-L-homoserine + H2O <=> L-Threonine + Orthophosphate (R01466, EC 4.2.3.1). Catalysed by threonine synthase: OCT59_022738.
  L-Serine => Pyruvate. L-Serine <=> Pyruvate + Ammonia (R00220, EC 4.3.1.19). Catalysed by threonine dehydratase: OCT59_007356.
  L-Serine + L-Homocysteine => L-Cystathionine. L-Serine + L-Homocysteine <=> L-Cystathionine + H2O (R01290, EC 4.2.1.22). Catalysed by cystathionine beta-synthase: OCT59_010919.
  Glycine => Glyoxylate. Glycine + H2O + Oxygen <=> Glyoxylate + Ammonia + Hydrogen peroxide (R00366, EC 1.4.3.3). Catalysed by D-amino-acid oxidase: OCT59_003979.
  Glycine => 5-Aminolevulinate. Succinyl-CoA + Glycine <=> 5-Aminolevulinate + CoA + CO2 (R00830, EC 2.3.1.37). Catalysed by 5-aminolevulinate synthase: OCT59_018458.
  L-Allothreonine => L-2-Amino-3-oxobutanoic acid. L-Allothreonine + NADP+ <=> L-2-Amino-3-oxobutanoic acid + NADPH + H+ (R10851, EC 1.1.1.381). Catalysed by 3-hydroxy acid dehydrogenase / malonic semialdehyde reductase: OCT59_012796, OCT59_021936.
  L-Threonine => 2-Oxobutanoate. L-Threonine <=> 2-Oxobutanoate + Ammonia (R00996, EC 4.3.1.19). Catalysed by threonine dehydratase: OCT59_007356.
  L-Serine => L-Cysteine. L-Serine + Hydrogen sulfide <=> L-Cysteine + H2O (R00891, EC 4.2.1.22). Catalysed by cystathionine beta-synthase: OCT59_010919.
  L-Serine => L-Tryptophan. L-Serine + Indoleglycerol phosphate <=> L-Tryptophan + D-Glyceraldehyde 3-phosphate + H2O (R02722, EC 4.2.1.20). Catalysed by tryptophan synthase: OCT59_005384.
  D-Glycerate => 3-Phospho-D-glycerate. ATP + D-Glycerate <=> ADP + 3-Phospho-D-glycerate (R01514, EC 2.7.1.31). Catalysed by D-glycerate 3-kinase: OCT59_005667.
